Organism: Elaeis guineensis
Source: MapMan bin assignment (PLAZA 5.0)

Component (1):
p5.00_sc00057_p0021

Component Arp3 (3):
p5.00_sc00004_p0176 p5.00_sc00073_p0020 p5.00_sc00117_p0017

Component ArpC1 (1):
p5.00_sc00017_p0245

Component ArpC2 (2):
p5.00_sc00083_p0078, p5.00_sc00126_p0020

Component ArpC3 (1):
p5.00_sc00130_p0041

Component ArpC4 (1):
p5.00_sc00091_p0020

Component ArpC5 (1):
p5.00_sc00023_p0108

MapMan bin: Cytoskeleton organisation > microfilament network > actin polymerisation > Arp2/3 actin polymerization initiation complex
Identifier: 20.2.2.1
Parent bin: Cytoskeleton organisation > microfilament network > actin polymerisation
Child terms with annotated genes: Cytoskeleton organisation > microfilament network > actin polymerisation > Arp2/3 actin polymerization initiation complex > component Arp2 (1); Cytoskeleton organisation > microfilament network > actin polymerisation > Arp2/3 actin polymerization initiation complex > component Arp3 (3); Cytoskeleton organisation > microfilament network > actin polymerisation > Arp2/3 actin polymerization initiation complex > component ArpC1 (1); Cytoskeleton organisation > microfilament network > actin polymerisation > Arp2/3 actin polymerization initiation complex > component ArpC2 (2); Cytoskeleton organisation > microfilament network > actin polymerisation > Arp2/3 actin polymerization initiation complex > component ArpC3 (1); Cytoskeleton organisation > microfilament network > actin polymerisation > Arp2/3 actin polymerization initiation complex > component ArpC4 (1); Cytoskeleton organisation > microfilament network > actin polymerisation > Arp2/3 actin polymerization initiation complex > component ArpC5 (1)
